Protein homeostasis > protein quality control > smallHsp holdase chaperone activities > class-C-II protein
Olea europaea, MapMan bin assignment (PLAZA 5.0)

Identifier: 19.1.8.2
Parent bin: Protein homeostasis > protein quality control > smallHsp holdase chaperone activities

Genes assigned to this bin (2):
- Oeu034191.1
- Oeu034192.1
